# RNA biosynthesis > RNA polymerase II-dependent transcription > transcription co-activation > SAGA complex > DUB histone deubiquitinating module > component SUS1/ENY2

Organism: Schrenkiella parvula
Source: MapMan bin assignment (PLAZA 5.0)

Genes assigned to this bin (1):
- Sp2g16230

Identifier: 15.3.4.3.2.3
Parent bin: RNA biosynthesis > RNA polymerase II-dependent transcription > transcription co-activation > SAGA complex > DUB histone deubiquitinating module
